Lactobacillus kefiri strain OG2 (Tjmoutinho/Lactobacillus): Anthocyanin biosynthesis
Organism: Lentilactobacillus kefiri
6 reactions and 1 gene.
The model file names no subsystems; reactions are grouped by the subsystem or pathway that their identifiers have in BiGG, VMH, KEGG or MetaCyc, so a group may be only a fragment of its pathway.

1. hydroxycinnamoyl-CoA:anthocyanidin 3,5-diglucoside 5-O-glucoside-6'''-O-hydroxycinnamoyltransferase (rxn07670_c), EC 2.3.1.153
   4-Coumaroyl-CoA + Pelargonin <-> CoA + Pelargonidin 3-O-beta-D-glucoside 5-O-(6-coumaroyl-beta-D-glucoside)  (cytosol)
   Genes: 33962_._5_._peg_._130

2. hydroxycinnamoyl-CoA:anthocyanidin 3,5-diglucoside 5-O-glucoside-6'''-O-hydroxycinnamoyltransferase (rxn07721_c), EC 2.3.1.153
   Caffeoyl-CoA + Cyanin <-> CoA + Cyanidin 3-glucoside 5-caffeoylglucoside  (cytosol)
   Genes: 33962_._5_._peg_._130

3. hydroxycinnamoyl-CoA:anthocyanidin 3,5-diglucoside 5-O-glucoside-6'''-O-hydroxycinnamoyltransferase (rxn07734_c), EC 2.3.1.153
   Caffeoyl-CoA + Delphin <-> CoA + Delphinidin 3-glucoside 5-caffoyl-glucoside  (cytosol)
   Genes: 33962_._5_._peg_._130

4. hydroxycinnamoyl-CoA:anthocyanidin 3,5-diglucoside 5-O-glucoside-6'''-O-hydroxycinnamoyltransferase (rxn07673_c), EC 2.3.1.153
   4-Coumaroyl-CoA + Delphin <-> CoA + Delphinidin 3-O-beta-D-glucoside 5-O-(6-coumaroyl-beta-D-glucoside)  (cytosol)
   Genes: 33962_._5_._peg_._130

5. hydroxycinnamoyl-CoA:anthocyanidin 3,5-diglucoside 5-O-glucoside-6'''-O-hydroxycinnamoyltransferase (rxn07720_c), EC 2.3.1.153
   Caffeoyl-CoA + Pelargonin <-> CoA + Pelargonidin 3-glucoside 5-caffeoylglucoside  (cytosol)
   Genes: 33962_._5_._peg_._130

6. hydroxycinnamoyl-CoA:anthocyanidin 3,5-diglucoside 5-O-glucoside-6'''-O-hydroxycinnamoyltransferase (rxn07672_c), EC 2.3.1.153
   4-Coumaroyl-CoA + Cyanin <-> CoA + Cyanidin 3-O-beta-D-glucoside 5-O-(6-coumaroyl-beta-D-glucoside)  (cytosol)
   Genes: 33962_._5_._peg_._130